Organism: Sorghum bicolor
Source: MapMan bin assignment (PLAZA 5.0)

Genes assigned to this bin (2):
- LOC8056189 (transcription initiation factor TFIID subunit 10)
- LOC8060290 (transcription initiation factor TFIID subunit 10)

MapMan bin: RNA biosynthesis > RNA polymerase II-dependent transcription > transcription co-activation > TAF module shared with SAGA/TFIId complexes > component TAF10
Identifier: 15.3.4.1.4
Parent bin: RNA biosynthesis > RNA polymerase II-dependent transcription > transcription co-activation > TAF module shared with SAGA/TFIId complexes
